# Bckdk
Organism: Mus musculus (translated from human by orthology)
Modification: phosphorylation
Protein name: Branched-chain alpha-ketoacid dehydrogenase kinase

Substrates and sites (the sources may list a subunit or partner of the modifying enzyme):
Bckdha: Ser334 [KEA, PhosphoSite, SIGNOR; PMID 12812918, 3947057]; Ser340 [KEA; PMID 16396499, 3947057]; Ser344 [KEA, PhosphoSite; PMID 7649998]
Bckdk: Ser52 [KEA, PhosphoSite; PMID 7649998]